Enterobacterial common antigen biosynthesis in Rouxiella aceris

Class: Bacterial outer membrane biogenesis. Proteins placed by automatic annotation (unreviewed entries).

Member: dTDP-4-amino-4,6-dideoxygalactose transaminase (EC 2.6.1.59). Genes: rffA (GW590_22835, A0A848MMM3)
  dTDP-4-amino-4,6-dideoxy-alpha-D-galactose + 2-oxoglutarate = dTDP-4-dehydro-6-deoxy-alpha-D-glucose + L-glutamate [RHEA:10368]
Member: UDP-N-acetylglucosamine 2-epimerase (non-hydrolyzing) (EC 5.1.3.14). Genes: wecB (GW590_22850, A0A848MRV7)
  UDP-N-acetyl-alpha-D-glucosamine = UDP-N-acetyl-alpha-D-mannosamine [RHEA:17213]
Member: UDP-N-acetyl-D-mannosamine dehydrogenase (EC 1.1.1.336). Genes: wecC (GW590_22845, A0A848MRL1)
  UDP-N-acetyl-alpha-D-mannosamine + 2 NAD(+) + H2O = UDP-N-acetyl-alpha-D-mannosaminouronate + 2 NADH + 3 H(+) [RHEA:25780]
Member: UDP-N-acetylglucosamine--undecaprenyl-phosphate N-acetylglucosaminephosphotransferase (EC 2.7.8.33). Genes: wecA (GW590_22860, A0A848MS74)
  di-trans,octa-cis-undecaprenyl phosphate + UDP-N-acetyl-alpha-D-glucosamine = N-acetyl-alpha-D-glucosaminyl-di-trans,octa-cis-undecaprenyl diphosphate + UMP [RHEA:28090]
Member: lipopolysaccharide N-acetylmannosaminouronosyltransferase (EC 2.4.1.180). Genes: rffM (GW590_22815, A0A848MQU7)
  UDP-N-acetyl-alpha-D-mannosaminouronate + N-acetyl-alpha-D-glucosaminyl-di-trans,octa-cis-undecaprenyl diphosphate = beta-D-ManNAcA-(1->4)-alpha-D-GlcNAc-di-trans,octa-cis-undecaprenyl diphosphate + UDP + H(+) [RHEA:28366]
Member: TDP-N-acetylfucosamine:lipid II N-acetylfucosaminyltransferase (EC 2.4.1.325). Genes: wecF (GW590_22825, A0A848MPG5)
  beta-D-ManNAcA-(1->4)-alpha-D-GlcNAc-di-trans,octa-cis-undecaprenyl diphosphate + dTDP-4-acetamido-4,6-dideoxy-alpha-D-galactose = alpha-D-FucNAc4-(1->4)-beta-D-ManNAcA-(1->4)-D-GlcNAc-undecaprenyl diphosphate + dTDP + H(+) [RHEA:28759]
Member: dTDP-4-amino-4,6-dideoxy-D-galactose acyltransferase (EC 2.3.1.210). Genes: rffC (GW590_22840, A0A848MM88)
  dTDP-4-amino-4,6-dideoxy-alpha-D-galactose + acetyl-CoA = dTDP-4-acetamido-4,6-dideoxy-alpha-D-galactose + CoA + H(+) [RHEA:34443]
Other members. Genes: wzxE (GW590_22830, A0A848MRH4), wzzE (GW590_22855, A0A848MRR9), wzyE (GW590_22820, A0A848MUZ2)
